Organism: Veillonella denticariosi JCM 15641. Proteins placed by automatic annotation (unreviewed entries).

Sub-pathway: L-isoleucine from 2-oxobutanoate
Step 1 of 4: acetolactate synthase (EC 2.2.1.6). Genes: ilvB (VEHSUH05_08960, A0A2S7Z880), VEHSUH05_08955 (A0A2S7Z8Q7), ilvB (VEHSUH05_02645, A0A2S7Z9Q6), VEHSUH05_02640 (A0A2S7ZAZ9)
  2 pyruvate + H(+) = (2S)-2-acetolactate + CO2 [RHEA:25249]
Step 2 of 4: ketol-acid reductoisomerase (NADP(+)) (EC 1.1.1.86); ketol-acid reductoisomerase [NAD(P)(+)] (EC 1.1.1.383). Genes: ilvC (VEHSUH05_02630, A0A2S7Z9T1)
  (2R)-2,3-dihydroxy-3-methylbutanoate + NADP(+) = (2S)-2-acetolactate + NADPH + H(+) [RHEA:22068]
  (2R,3R)-2,3-dihydroxy-3-methylpentanoate + NADP(+) = (S)-2-ethyl-2-hydroxy-3-oxobutanoate + NADPH + H(+) [RHEA:13493]
Step 3 of 4: dihydroxy-acid dehydratase (EC 4.2.1.9). Genes: ilvD (VEHSUH05_02655, A0A2S7Z9T0)
  (2R)-2,3-dihydroxy-3-methylbutanoate = 3-methyl-2-oxobutanoate + H2O [RHEA:24809]
  (2R,3R)-2,3-dihydroxy-3-methylpentanoate = (S)-3-methyl-2-oxopentanoate + H2O [RHEA:27694]
Step 4 of 4: branched-chain-amino-acid transaminase (EC 2.6.1.42). Genes: VEHSUH05_06095 (A0A2S7Z6S4)
  L-valine + 2-oxoglutarate = 3-methyl-2-oxobutanoate + L-glutamate [RHEA:24813]
  L-leucine + 2-oxoglutarate = 4-methyl-2-oxopentanoate + L-glutamate [RHEA:18321]
  L-isoleucine + 2-oxoglutarate = (S)-3-methyl-2-oxopentanoate + L-glutamate [RHEA:24801]

Pathway: L-isoleucine biosynthesis (amino-acid biosynthesis) in Veillonella denticariosi JCM 15641.
